MapMan bin: RNA biosynthesis > DNA-dependent RNA polymerase complexes > RNA polymerase V complex > subunit NRPE3
Species: Arabidopsis thaliana
Database: MapMan bin assignment (MapMan store resource 532)
Identifier: 15.1.5.3
Parent bin: RNA biosynthesis > DNA-dependent RNA polymerase complexes > RNA polymerase V complex

Genes assigned to this bin (2):
- NRPB3 (DNA-directed RNA polymerase family protein)
- NRPE3B (DNA-directed RNA polymerase family protein)
